Tricarboxylic acid cycle in Streptomyces rubrolavendulae

Class: Carbohydrate metabolism. Proteins placed by automatic annotation (unreviewed entries).

Sub-pathway: isocitrate from oxaloacetate
Step 1 of 2: citrate synthase (unknown stereospecificity) (EC 2.3.3.16); citrate (Si)-synthase (EC 2.3.3.1). Genes: gltA2 (A4G23_01787, A0A1D8G0J1)
  oxaloacetate + acetyl-CoA + H2O = citrate + CoA + H(+) [RHEA:16845]
Step 2 of 2: aconitate hydratase (EC 4.2.1.3). Genes: acnA (A4G23_04626, A0A1D8G8F6)
  citrate = D-threo-isocitrate [RHEA:10336]

Sub-pathway: succinyl-CoA from 2-oxoglutarate (dehydrogenase route)
Step 1 of 1: dihydrolipoyllysine-residue succinyltransferase (EC 2.3.1.61); oxoglutarate dehydrogenase (succinyl-transferring) (EC 1.2.4.2); 2-hydroxy-3-oxoadipate synthase (EC 2.2.1.5); 2-oxoglutarate decarboxylase (EC 4.1.1.71). Genes: kgd (A4G23_03892, A0A1D8G6C7)
  N(6)-[(R)-dihydrolipoyl]-L-lysyl-[protein] + succinyl-CoA = N(6)-[(R)-S(8)-succinyldihydrolipoyl]-L-lysyl-[protein] + CoA [RHEA:15213]
  N(6)-[(R)-lipoyl]-L-lysyl-[protein] + 2-oxoglutarate + H(+) = N(6)-[(R)-S(8)-succinyldihydrolipoyl]-L-lysyl-[protein] + CO2 [RHEA:12188]
  glyoxylate + 2-oxoglutarate + H(+) = 2-hydroxy-3-oxoadipate + CO2 [RHEA:14341]
  2-oxoglutarate + H(+) = succinate semialdehyde + CO2 [RHEA:10524]

Sub-pathway: succinate from succinyl-CoA (ligase route)
Step 1 of 1: succinate--CoA ligase (ADP-forming) (EC 6.2.1.5); succinate--CoA ligase (GDP-forming) (EC 6.2.1.4). Genes: sucD (A4G23_03480, A0A1D8G580), sucC (A4G23_03479, A0A1D8G586)
  succinate + ATP + CoA = succinyl-CoA + ADP + phosphate [RHEA:17661]
  GTP + succinate + CoA = succinyl-CoA + GDP + phosphate [RHEA:22120]

Sub-pathway: fumarate from succinate (eukaryal route)
Step 1 of 1: succinate dehydrogenase (EC 1.3.5.1). Genes: sdhA (A4G23_03521, A0A1D8G5B8)
  a quinone + succinate = fumarate + a quinol [RHEA:40523]

Sub-pathway: (S)-malate from fumarate
Step 1 of 1: fumarate hydratase (EC 4.2.1.2). Genes: fumC (A4G23_03695, A0A1D8G5T8)
  (S)-malate = fumarate + H2O [RHEA:12460]

Not placed at a step:
Other members. Genes: citA (A4G23_02343, A0A1D8G240)
